L-methionine biosynthesis via salvage pathway in Tepidimonas taiwanensis

Class: Amino-acid biosynthesis. Proteins placed by automatic annotation (unreviewed entries).

Other members. Genes: mtnN (Ttaiw_02410, A0A554WZV3)
